Gut microbiome atlas model msp_1010, a genome-scale metabolic model of unclassified Lachnospiraceae (metagenomic species pangenome msp_1010): subsystems with one or two reactions
The model file names no subsystems; reactions are grouped by the subsystem or pathway that their identifiers have in BiGG, VMH, KEGG or MetaCyc, so a group may be only a fragment of its pathway.

(aminomethyl)phosphonate degradation
1. Pyrophosphate phosphohydrolase, EC 3.6.1.1
   H2O + PPi → 2 Phosphate + 2 H+  (cytosol)

pyruvate fermentation to acetate and lactate I
1. pyruvate:NAD+ 2-oxidoreductase (CoA-acetylating), EC 1.2.4.1, 1.8.1.4, 2.3.1.12, 1.2.1.51
   NAD + CoA + Pyruvate → NADH + CO2 + Acetyl-CoA  (cytosol)

superoxide radicals degradation
1. Superoxide:superoxide oxidoreductase, EC 1.15.1.1
   2 O2- → O2 + H2O2  (cytosol)

glucose and glucose-1-phosphate degradation
1. D-Glucose-1-phosphate phosphohydrolase, EC 3.1.3.10
   H2O + Glucose-1-phosphate → Phosphate + D-Glucose + H+  (cytosol)

D-Alanine metabolism
1. L-Alanine racemase, EC 5.1.1.1
   L-Alanine ⇌ D-Alanine  (cytosol)
2. D-AlanineD-Alanine ligase (ADP-forming), EC 6.3.2.4
   ATP + 2 D-Alanine → ADP + Phosphate + H+ + Ala-Ala  (cytosol)

Synthesis and degradation of ketone bodies
1. (S)-3-Hydroxy-3-methylglutaryl-CoA acetoacetate-lyase, EC 4.1.3.4
   HMG-CoA ⇌ Acetyl-CoA + Acetoacetate  (cytosol)
2. Succinyl-CoA:3-oxo-acid CoA-transferase, EC 2.8.3.5
   Succinyl-CoA + Acetoacetate ⇌ Succinate + Acetoacetyl-CoA  (cytosol)

superpathway of chorismate metabolism
1. GTP 7,8-8,9-dihydrolase, EC 3.5.4.16
   H2O + GTP → Formate + H+ + 7,8-Dihydroneopterin 3'-triphosphate  (cytosol)

S-methyl-5-thio-alpha-D-ribose 1-phosphate degradation II
1. O-Acetyl-L-homoserine acetate-lyase (adding methanethiol), EC 2.5.1.49, 4.2.99.10
   MTTL + O-Acetyl-L-homoserine → Acetate + L-Methionine + H+  (cytosol)

pentose phosphate pathway (oxidative branch) I
1. D-Glucose-6-phosphate:NADP+ 1-oxoreductase, EC 1.1.1.49
   NADP + D-glucose-6-phosphate ⇌ NADPH + H+ + 6-phospho-D-glucono-1-5-lactone  (cytosol)

beta-Alanine metabolism
1. beta-Aminopropion aldehyde:NAD+ oxidoreductase, EC 1.2.1.3
   H2O + NAD + 3-Aminopropanal → NADH + 2 H+ + beta-Alanine  (cytosol)

glycerol degradation V
1. Phosphoenolpyruvate:glycerone phosphotransferase, EC 2.7.1.121
   Phosphoenolpyruvate + Glycerone → Pyruvate + Glycerone-phosphate  (cytosol)

choline-O-sulfate degradation
1. Choline sulfate sulfohydrolase, EC 3.1.6.6
   H2O + Choline sulfate → Sulfate + H+ + Choline  (cytosol)

Carbon fixation in photosynthetic organisms
1. D-Fructose 6-phosphate:D-glyceraldehyde-3-phosphate glycolaldehyde, EC 2.2.1.1
   D-fructose-6-phosphate + Glyceraldehyde3-phosphate ⇌ D-Xylulose5-phosphate + D-Erythrose4-phosphate  (cytosol)
2. Sedoheptulose 1,7-bisphosphate D-glyceraldehyde-3-phosphate-lyase, EC 4.1.2.13
   Sedoheptulose 1,7-bisphosphate ⇌ Glycerone-phosphate + D-Erythrose4-phosphate  (cytosol)

Biotin metabolism
1. Biotin:CoA ligase (AMP-forming), EC 6.2.1.11, 6.3.4.9, 6.3.4.10, 6.3.4.11, 6.3.4.15
   PPi + Biotinyl-5-AMP → ATP + H+ + BIOT  (cytosol)
2. Biotinyl-5'-AMP:apo-[carboxylase] ligase (AMP-forming), EC 6.3.4.9, 6.3.4.10, 6.3.4.11, 6.3.4.15
   Biotinyl-5-AMP + Apo-[carboxylase] → AMP + Holo-[carboxylase]  (cytosol)

Tyrosine metabolism
1. 3-Fumarylpyruvate acylhydrolase, EC 3.7.1.5
   H2O + 3-Fumarylpyruvate → Pyruvate + H+ + Fumarate  (cytosol)
2. 3,4-Dihydroxyphenylethyleneglycol:NAD+ oxidoreductase, EC 1.1.1.1
   NADH + H+ + 3,4-Dihydroxymandelaldehyde → NAD + 3,4-Dihydroxyphenylethyleneglycol  (cytosol)

Inositol phosphate metabolism
1. myo-Inositol 1-phosphate phosphahydrolase, EC 3.1.3.25
   H2O + Inositol 1-phosphate → Phosphate + H+ + L-Inositol  (cytosol)
2. myo-Inositol 4-phosphate phosphahydrolase, EC 3.1.3.25
   H2O + Inositol 4-phosphate → Phosphate + H+ + L-Inositol  (cytosol)

Toluene degradation
1. 4-hydroxybenzaldehyde:NAD+ oxidoreductase, EC 1.2.1.28, 1.2.1.64, 1.2.1.67
   H2O + NAD + p-Hydroxybenzaldehyde → NADH + 2 H+ + 4-Hydroxybenzoate  (cytosol)

succinoglycan biosynthesis
1. UDP galactose:undecaprenyl-phosphate galactose phosphotransferase, EC 2.7.8.6
   UDP-galactose + Undecaprenylphosphate ⇌ UMP + alpha-D-Galactosyl-diphosphoundecaprenol  (cytosol)

L-idonate degradation
1. D-Gluconate:NAD+ 5-oxidoreductase, EC 1.1.1.69
   NADH + H+ + 5-Dehydrogluconate → NAD + GLCN  (cytosol)
2. D-Gluconate:NADP+ 5-oxidoreductase, EC 1.1.1.69
   NADPH + H+ + 5-Dehydrogluconate → NADP + GLCN  (cytosol)

sedoheptulose bisphosphate bypass
1. ATP:Sedoheptulose 7-phosphate 1-phosphotransferase, EC 2.7.1.11
   ATP + Sedoheptulose7-phosphate → ADP + Sedoheptulose 1,7-bisphosphate  (cytosol)

L-lysine biosynthesis I
1. L-Aspartate-4-semialdehyde hydro-lyase (adding pyruvate and, EC 4.2.1.52
   Pyruvate + L-Aspartate4-semialdehyde → 2 H2O + H+ + Dihydrodipicolinate  (cytosol)

Ascorbate and aldarate metabolism
1. D-Glucuronolactone:NAD+ oxidoreductase, EC 1.2.1.3
   2 H2O + NAD + Glucurone → NADH + 3 H+ + D-Glucarate  (cytosol)
2. rxn07489, EC 3.1.3.-
   H2O + L-Galactose 1-phosphate → Phosphate + H+ + L-Galactose  (cytosol)

methylglyoxal degradation VI
1. (R)-Propane-1,2-diol:NAD+ oxidoreductase, EC 1.1.1.77
   NADH + H+ + D-Lactaldehyde → NAD + (R)-1,2-Propanediol  (cytosol)

Lipopolysaccharide biosynthesis
1. CTP:3-deoxy-D-manno-octulosonate cytidylyltransferase, EC 2.7.7.38
   CTP + KDO → PPi + CMP-KDO  (cytosol)
2. UDP-3-O-(3-hydroxymyristoyl)glucosamine acyltransferase, EC 2.3.1.-
   UDP-3-O-(beta-hydroxymyristoyl)-D-glucosamine + HMA → H+ + UDP-2,3-bis(3-hydroxytetradecanoyl)glucosamine + ACP  (cytosol)

superpathway of seleno-compound metabolism
1. O3-Acetyl-L-serine acetate-lyase (adding hydrogen sulfide), EC 2.5.1.47
   O-Acetyl-L-serine + Selenide ⇌ Acetate + H+ + Selenocysteine  (cytosol)

D-Arginine and D-ornithine metabolism
1. D-threo-2,4-diaminopentanoate:NADP+ oxidoreductase(phosphorylating), EC 1.2.1.12, 1.4.1.12
   H2O + NADP + 2,4-Diaminopentanoate ⇌ NADPH + NH3 + H+ + 2-Amino-4-oxopentanoate  (cytosol)

Selenocompound metabolism
1. Selenomethionine methanethiol-lyase (deaminating), EC 4.4.1.11
   H2O + Selenomethionine ⇌ NH3 + 2-Oxobutyrate + Methaneselenol  (cytosol)
2. Hydrogen selenide:NADP+ oxidoreductase, EC 1.8.1.-
   3 NADPH + 3 H+ + Selenite → 3 H2O + 3 NADP + Selenide  (cytosol)

lactose degradation II
1. 3-Ketolactose galactohydrolase, EC 3.2.1.23
   H2O + 3-Ketolactose → beta-D-Glucose + 3-Keto-beta-D-galactose  (cytosol)

Phenylpropanoid biosynthesis
1. beta-D-Glucosyl-2-coumarinate glucohydrolase, EC 3.2.1.21
   H2O + beta-D-Glucosyl-2-coumarinate → D-Glucose + 2-Coumarinate  (cytosol)
2. S-adenosyl-L-methionine:caffeoyl-CoA 3-O-methyltransferase, EC 2.1.1.104
   S-Adenosyl-L-methionine + 5-Hydroxyferuloyl-CoA ⇌ S-Adenosyl-homocysteine + H+ + Sinapoyl-CoA  (cytosol)

Chlorocyclohexane and chlorobenzene degradation
1. Chloroacetic acid halidohydrolase, EC 3.8.1.2, 3.8.1.3
   H2O + Chloroacetic acid ⇌ H+ + Cl- + Glycolate  (cytosol)

Styrene degradation
1. AMID5, EC 3.5.1.4
   H2O + Acrylamide → NH3 + Acrylate  (cytosol)
2. phenylacetonitrile aminohydrolase, EC 3.5.5.1
   NH3 + PACT → 2 H2O + H+ + Benzyl cyanide  (cytosol)

poly(ribitol phosphate) wall teichoic acid biosynthesis I (B. subtilis)
1. UDP-N-acetyl-D-mannosamine:N-acetyl-beta-D-, EC 2.4.1.187
   UDP-N-acetyl-D-mannosamine + Undecaprenyl diphospho N-acetyl-glucosamine ⇌ UDP + N-Acetyl-beta-D-mannosaminyl-1,4-N-acetyl-D- glucosaminyldiphosphoundecaprenol  (cytosol)

Aminobenzoate degradation
1. Acylamide aminohydrolase, EC 3.5.1.4
   H2O + Benzamide → NH3 + Benzoate  (cytosol)
2. Nitrile aminohydrolase, EC 3.5.5.1
   2 H2O + Cyanobenzene ⇌ NH3 + Benzoate  (cytosol)

Limonene and pinene degradation
1. Aldehyde:NAD+ oxidoreductase, EC 1.2.1.3
   H2O + NAD + Perillaldehyde → NADH + 2 H+ + Perillic acid  (cytosol)

Isoflavonoid biosynthesis
1. vestitone:NADP+ oxidoreductase, EC 1.3.1.45
   NADPH + H+ + 2'-Hydroformononetin ⇌ NADP + Vestitone  (cytosol)

Biosynthesis of ansamycins
1. sedoheptulose-7-phosphate:D-glyceraldehyde-3-phosphate, EC 2.2.1.1
   ribose-5-phosphate + Aminofructose 6-phosphate → Sedoheptulose7-phosphate + Iminoerythrose 4-phosphate  (cytosol)

Naphthalene degradation
1. alcohol:NAD+ oxidoreductase, EC 1.1.1.1
   NADH + H+ + 1-Naphthaldehyde → NAD + 1-Naphthalenemethanol  (cytosol)
2. alcohol:NAD+ oxidoreductase, EC 1.1.1.1
   NADH + H+ + 2-Naphthaldehyde → NAD + (2-Naphthyl)methanol  (cytosol)

colanic acid building blocks biosynthesis
1. rxn04865, EC 1.1.1.271
   GDP-4-dehydro-D-rhamnose ⇌ GDP-4-keto-6-L-deoxygalactose  (cytosol)

Fatty Acid Degradation
1. primary_alcohol:NAD+ oxidoreductase, EC 1.1.1.1, 1.1.1.71
   NADH + H+ + RCHO → NAD + 1-Alcohol  (cytosol)
2. Rubredoxin:NAD+ oxidoreductase, EC 1.18.1.1, 1.18.1.4
   NAD + Reduced rubredoxin ⇌ NADH + H+ + Oxidized rubredoxin  (cytosol)

hydrogen oxidation II (aerobic, NAD)
1. Hydrogen:NAD+ oxidoreductase, EC 1.12.1.2
   NAD + H2 → NADH + H+  (cytosol)

N-Glycan biosynthesis
1. GDPmannose:dolichyl-phosphate O-beta-D-mannosyltransferase, EC 2.4.1.83
   GDP-mannose + Dolichyl phosphate ⇌ GDP + Dolichyl phosphate D-mannose  (cytosol)

S-adenosyl-L-methionine cycle I
1. S-(5-deoxy-D-ribos-5-yl)-L-homocysteine homocysteine-lyase, EC 4.4.1.21
   S-Ribosylhomocysteine → Homocysteine + 4-5-dihydroxy-2-3-pentanedione  (cytosol)

Ether lipid metabolism
1. Acetyl-CoA:1-alkyl-sn-glycero-3-phosphate 2-O-acetyltransferase, EC 2.3.1.51
   Acyl-CoA + 1-Alkyl-sn-glycero-3-phosphate → CoA + 2-Acyl-1-alkyl-sn-glycero-3-phosphate  (cytosol)

Glycosphingolipid biosynthesis - ganglio series
1. N-Acetyl-D-galactosaminyl-(N-acetylneuraminyl)-D-galactosyl-D-, EC 3.2.1.52
   H2O + GM2 → N-Acetyl-D-chondrosamine + GM3  (cytosol)

Penicillin and cephalosporin biosynthesis
1. Penicillin hydrolase, EC 3.5.2.6
   H2O + Penam → H+ + Penicilloic acid  (cytosol)

hydrogen oxidation III (anaerobic, NADP)
1. hydrogen:NADP+ oxidoreductase, EC 1.12.1.2
   NADP + H2 → NADPH + H+  (cytosol)

UREA CYCLE
1. rxn07456, EC 6.3.5.5
   2 ATP + NH3 + H2CO3 → 2 ADP + Phosphate + H+ + Carbamoylphosphate  (cytosol)

vancomycin resistance I
1. D-Ala-D-Ala dipeptidase, EC 3.4.13.22, 3.4.17.14
   H2O + Ala-Ala ⇌ 2 D-Alanine  (cytosol)

Biosynthesis of unsaturated fatty acids
1. rxn07573, EC 1.1.1.-
   NADPH + H+ + 3-Oxostearoyl-CoA → NADP + 3-Hydroxystearoyl-CoA  (cytosol)

Lipoic acid metabolism
1. octanoyl-[acp]:protein N6-octanoyltransferase, EC 2.3.1.181
   Octanoyl-ACP + Apoprotein → H+ + ACP + Protein N6-(octanoyl)lysine  (cytosol)

enterobacterial common antigen biosynthesis
1. UDP-N-acetylglucosamine:undecaprenylphosphate N-acetylglucosamine -1-phosphate transferase, EC 2.7.8.33
   UDP-N-acetylglucosamine + Undecaprenylphosphate ⇌ UMP + Undecaprenyl diphospho N-acetyl-glucosamine  (cytosol)

superpathway of fatty acid biosynthesis II (plant)
1. enoyl-[acyl-carrier-protein] reductase (NADH) (n-C16:0), EC 1.3.1.9
   NADH + H+ + (2E)-Hexadecenoyl-[acp] → NAD + Palmitoyl-ACP  (cytosol)

superpathway of branched chain amino acid biosynthesis
1. ketol-acid reductoisomerase (2-Acetolactate), EC 1.1.1.86
   NADPH + H+ + 2-Aceto-2-hydroxybutanoate → NADP + 2,3-Dihydroxy-3-methylvalerate  (cytosol)

spermine and spermidine degradation I
1. Spermidine acetyltransferase, EC 2.3.1.57
   Acetyl-CoA + Spermidine → CoA + H+ + N1-Acetylspermidine  (cytosol)

superpathway of phospholipid biosynthesis I (bacteria)
1. stearoyl-glycerol-3-phosphate O-acyltransferase, EC 2.3.1.15
   Glycerol-3-phosphate + strcoa → CoA + 1-octadecanoyl-sn-glycerol 3-phosphate  (cytosol)

sulfide oxidation III (persulfide dioxygenase)
1. S-sulfanylglutathione:oxygen oxidoreductase, EC 1.13.11.18
   H2O + O2 + S-Sulfanylglutathione → GSH + Sulfite  (cytosol)

ATP biosynthesis
1. ATP synthase (four protons for one ATP) (periplasm), EC 3.6.3.14, 7.1.2.2
   ADP [cytosol] + Phosphate [cytosol] + 4 H+ [extracellularC] → H2O [cytosol] + ATP [cytosol] + 3 H+ [cytosol]

L-leucine degradation I
1. 4-Methyl-2-oxopentanoate:NAD+ oxidoreductase, EC 1.2.1.25
   ADP + Phosphate + Isovaleryl-CoA → ATP + CoA + Isovaleric acid  (cytosol)